EMBL GEMs Actinosynnema mirum DSM 43827: Tyrosine, Tryptophan, and Phenylalanine Metabolism
Organism: Actinosynnema mirum DSM 43827
20 reactions and 30 genes.
The model file names no subsystems; reactions are grouped by the subsystem or pathway that their identifiers have in BiGG, VMH, KEGG or MetaCyc, so a group may be only a fragment of its pathway.

1. 3-deoxy-D-arabino-heptulosonate 7-phosphate synthetase (DDPA), EC 2.5.1.54
   D-Erythrose 4-phosphate + H2O + Phosphoenolpyruvate → 2-Dehydro-3-deoxy-D-arabino-heptonate 7-phosphate + Phosphate  (cytosol)
   Genes: WP_015800237.1 or WP_015801541.1

2. 3-dehydroquinate synthase (DHQS), EC 4.2.3.4
   2-Dehydro-3-deoxy-D-arabino-heptonate 7-phosphate → 3-Dehydroquinate + Phosphate  (cytosol)
   Genes: WP_015800837.1 or WP_015803001.1 or WP_015803959.1

3. 3-dehydroquinate dehydratase, irreversible (DHQTi), EC 4.2.1.10
   3-Dehydroquinate → 3-Dehydroshikimate + H2O  (cytosol)
   Genes: WP_015801561.1 or WP_015801995.1 or WP_015803958.1 or WP_041836800.1

4. Shikimate dehydrogenase (SHK3Dr), EC 1.1.1.282
   3-Dehydroshikimate + H+ + NADPH ⇌ NADP+ + Shikimate  (cytosol)
   Genes: WP_015803968.1

5. Shikimate kinase (SHKK), EC 2.7.1.71
   ATP + Shikimate → ADP + H+ + Shikimate 5-phosphate  (cytosol)
   Genes: WP_015803960.1

6. 3-phosphoshikimate 1-carboxyvinyltransferase (PSCVT), EC 2.5.1.19
   Phosphoenolpyruvate + Shikimate 5-phosphate ⇌ 5-O-(1-Carboxyvinyl)-3-phosphoshikimate + Phosphate  (cytosol)
   Genes: WP_015804983.1

7. Chorismate synthase (CHORS), EC 4.2.3.5
   5-O-(1-Carboxyvinyl)-3-phosphoshikimate → Chorismate + Phosphate  (cytosol)
   Genes: WP_015803961.1

8. Anthranilate synthase (ANS), EC 4.1.3.27
   Chorismate + L-Glutamine → Anthranilate + L-Glutamate + H+ + Pyruvate  (cytosol)
   Genes: WP_015800912.1 or WP_015804404.1

9. Anthranilate phosphoribosyltransferase (ANPRT), EC 2.4.2.18
   Anthranilate + 5-Phospho-alpha-D-ribose 1-diphosphate → Diphosphate + N-(5-Phospho-D-ribosyl)anthranilate  (cytosol)
   Genes: WP_015800212.1

10. Phosphoribosylanthranilate isomerase (irreversible) (PRAIi), EC 5.3.1.24
   N-(5-Phospho-D-ribosyl)anthranilate → 1-(2-Carboxyphenylamino)-1-deoxy-D-ribulose 5-phosphate  (cytosol)
   Genes: WP_015801699.1 or WP_015804412.1

11. Indole-3-glycerol-phosphate synthase (IGPS), EC 4.1.1.48
   1-(2-Carboxyphenylamino)-1-deoxy-D-ribulose 5-phosphate + H+ → C'-(3-Indolyl)-glycerol 3-phosphate + CO2 + H2O  (cytosol)
   Genes: WP_041838436.1

12. Tryptophan synthase (indoleglycerol phosphate) (TRPS1), EC 4.2.1.20
   C'-(3-Indolyl)-glycerol 3-phosphate + L-Serine → Glyceraldehyde 3-phosphate + H2O + L-Tryptophan  (cytosol)
   Genes: WP_015804400.1 and WP_015804401.1

13. Tryptophan synthase (indoleglycerol phosphate) (TRPS3), EC 4.2.1.20
   C'-(3-Indolyl)-glycerol 3-phosphate → Glyceraldehyde 3-phosphate + Indole  (cytosol)
   Genes: WP_015804400.1 and WP_015804401.1

14. Tryptophan synthase (indole) (TRPS2), EC 4.2.1.20
   Indole + L-Serine → H2O + L-Tryptophan  (cytosol)
   Genes: WP_015804400.1 and WP_015804401.1

15. Phenylalanine transaminase (PHETA1), EC 2.6.1.9
   2-Oxoglutarate + L-Phenylalanine ⇌ L-Glutamate + Phenylpyruvate  (cytosol)
   Genes: WP_012783395.1 or WP_015801515.1 or WP_015803311.1 or WP_015803622.1 or WP_015805318.1 or WP_015805757.1 or WP_084799030.1

16. Tyrosine transaminase (TYRTA), EC 2.6.1.1, 2.6.1.5, 2.6.1.57
   2-Oxoglutarate + L-Tyrosine ⇌ 3-(4-Hydroxyphenyl)pyruvate + L-Glutamate  (cytosol)
   Genes: WP_012783395.1 or WP_015801515.1 or WP_015803311.1 or WP_015805318.1 or WP_084799030.1

17. Indolepyruvate ferredoxin oxidoreductase (hydroxyphenylpyvurate) (IOR3b)
   3-(4-Hydroxyphenyl)pyruvate + CoA + Ferredoxin (oxidized form 4:2) ⇌ CO2 + H+ + 4 Hydroxyphenylacetyl CoA C29H42N7O18P3S + Ferredoxin (reduced form 4:2)  (cytosol)

18. Chorismate mutase (CHORM), EC 5.4.99.5
   Chorismate → Prephenate  (cytosol)

19. Prephenate dehydrogenase (PPND), EC 1.3.1.12
   NAD+ + Prephenate → 3-(4-Hydroxyphenyl)pyruvate + CO2 + NADH  (cytosol)
   Genes: WP_012782802.1

20. Prephenate dehydratase (PPNDH), EC 4.2.1.91
   H+ + Prephenate → CO2 + H2O + Phenylpyruvate  (cytosol)
   Genes: WP_012782737.1

Genes: WP_015800212.1, WP_015800912.1, WP_015804404.1, WP_015803961.1, WP_015800237.1, WP_015801541.1, WP_015800837.1, WP_015803001.1, WP_015803959.1, WP_015801561.1, WP_015801995.1, WP_015803958.1, WP_041836800.1, WP_041838436.1, WP_012783395.1, WP_015801515.1, WP_015803311.1, WP_015803622.1, WP_015805318.1, WP_015805757.1, WP_084799030.1, WP_012782802.1, WP_012782737.1, WP_015801699.1, WP_015804412.1, WP_015804983.1, WP_015803968.1, WP_015803960.1, WP_015804400.1, WP_015804401.1